A KEGG organism pathway
Organism: Streptomyces changanensis (Prokaryotes > Bacteria > Actinomycetota > Streptomyces)
Projected from a reference pathway through KEGG orthologs, so not all of it need apply to this organism.

[Reaction sequence 1]
(1) Cob(II)yrinate a,c diamide => Adenosyl cobyrinate a,c diamide. 2 ATP + 2 Cob(II)yrinate a,c diamide + [Reduced NADPH---hemoprotein reductase] <=> 2 Triphosphate + 2 Adenosyl cobyrinate a,c diamide + [Oxidized NADPH---hemoprotein reductase] (R12184, EC 2.5.1.17). Catalysed by cob(I)alamin adenosyltransferase: NRO40_20725; cob(I)alamin adenosyltransferase: cobO (NRO40_06040).
(2) Adenosyl cobyrinate a,c diamide => Adenosyl cobyrinate hexaamide. Adenosyl cobyrinate a,c diamide + 4 L-Glutamine + 4 ATP + 4 H2O <=> Adenosyl cobyrinate hexaamide + 4 L-Glutamate + 4 Orthophosphate + 4 ADP (R05225, EC 6.3.5.10). Catalysed by adenosylcobyric acid synthase: NRO40_06030.
(3) Adenosyl cobyrinate hexaamide => Adenosyl cobinamide. ATP + Adenosyl cobyrinate hexaamide + (R)-1-Aminopropan-2-ol <=> ADP + Orthophosphate + Adenosyl cobinamide (R07302, EC 6.3.1.10). Catalysed by adenosylcobinamide-phosphate synthase: NRO40_06025.
(4) Adenosyl cobinamide => Adenosyl cobinamide phosphate. Adenosyl cobinamide + ATP <=> Adenosyl cobinamide phosphate + ADP (R05221, EC 2.7.1.156). Catalysed by adenosylcobinamide kinase / adenosylcobinamide-phosphate guanylyltransferase: NRO40_07465. Alternatively: Adenosyl cobinamide + GTP <=> Adenosyl cobinamide phosphate + GDP (R06558, EC 2.7.1.156). Catalysed by adenosylcobinamide kinase / adenosylcobinamide-phosphate guanylyltransferase: NRO40_07465.
- Alternative to steps 3-4: Adenosyl cobyrinate hexaamide => Adenosyl cobinamide phosphate. Adenosyl cobyrinate hexaamide + D-1-Aminopropan-2-ol O-phosphate + ATP <=> Adenosyl cobinamide phosphate + ADP + Orthophosphate (R06529, EC 6.3.1.10). Catalysed by adenosylcobinamide-phosphate synthase: NRO40_06025.
(5) Adenosyl cobinamide phosphate => Adenosine-GDP-cobinamide. Adenosyl cobinamide phosphate + GTP <=> Adenosine-GDP-cobinamide + Diphosphate (R05222, EC 2.7.7.62). Catalysed by adenosylcobinamide kinase / adenosylcobinamide-phosphate guanylyltransferase: NRO40_07465.
(6) New starting compound: Dimethylbenzimidazole => N1-(5-Phospho-alpha-D-ribosyl)-5,6-dimethylbenzimidazole. Nicotinate D-ribonucleotide + Dimethylbenzimidazole <=> Nicotinate + N1-(5-Phospho-alpha-D-ribosyl)-5,6-dimethylbenzimidazole + H+ (R04148, EC 2.4.2.21). Catalysed by nicotinate-nucleotide--dimethylbenzimidazole phosphoribosyltransferase: cobT (NRO40_04590), cobT (NRO40_07470).
(7) N1-(5-Phospho-alpha-D-ribosyl)-5,6-dimethylbenzimidazole => alpha-Ribazole. N1-(5-Phospho-alpha-D-ribosyl)-5,6-dimethylbenzimidazole + H2O <=> alpha-Ribazole + Orthophosphate (R04594, EC 3.1.3.73). Catalysed by ribonuclease H / adenosylcobalamin/alpha-ribazole phosphatase: NRO40_07955.
(8) Adenosine-GDP-cobinamide + alpha-Ribazole => Cobamide coenzyme. Cobamide coenzyme + GMP <=> Adenosine-GDP-cobinamide + alpha-Ribazole (R05223, EC 2.7.8.26). Catalysed by adenosylcobinamide-GDP ribazoletransferase: NRO40_07485.

[Reaction sequence 2]
(1) L-Glutamyl-tRNA(Glu) => (S)-4-Amino-5-oxopentanoate. L-Glutamyl-tRNA(Glu) + NADPH + H+ <=> (S)-4-Amino-5-oxopentanoate + tRNA(Glu) + NADP+ (R04109, EC 1.2.1.70). Catalysed by glutamyl-tRNA reductase: NRO40_17105.
(2) (S)-4-Amino-5-oxopentanoate => 5-Aminolevulinate. 5-Aminolevulinate <=> (S)-4-Amino-5-oxopentanoate (R02272, EC 5.4.3.8). Catalysed by glutamate-1-semialdehyde 2,1-aminomutase: hemL (NRO40_17260).
(3) 5-Aminolevulinate => Porphobilinogen. 2 5-Aminolevulinate <=> Porphobilinogen + 2 H2O (R00036, EC 4.2.1.24). Catalysed by porphobilinogen synthase: hemB (NRO40_17160).
(4) Porphobilinogen => Hydroxymethylbilane. 4 Porphobilinogen + H2O <=> Hydroxymethylbilane + 4 Ammonia (R00084, EC 2.5.1.61). Catalysed by hydroxymethylbilane synthase: hemC (NRO40_17110).
(5) Hydroxymethylbilane => Uroporphyrinogen III. Hydroxymethylbilane <=> Uroporphyrinogen III + H2O (R03165, EC 4.2.1.75). Catalysed by uroporphyrinogen-III synthase: NRO40_11045; uroporphyrinogen III methyltransferase / synthase: NRO40_17115.
(6) Uroporphyrinogen III => Coproporphyrinogen III. Uroporphyrinogen III <=> Coproporphyrinogen III + 4 CO2 (R03197, EC 4.1.1.37). Catalysed by uroporphyrinogen decarboxylase: hemE (NRO40_23550).
(7) Coproporphyrinogen III => Coproporphyrin III. Coproporphyrinogen III + 3 Oxygen <=> Coproporphyrin III + 3 Hydrogen peroxide (R04178, EC 1.3.3.15). Catalysed by protoporphyrinogen/coproporphyrinogen III oxidase: hemG (NRO40_23580).
(8) Coproporphyrin III => Fe-coproporphyrin III. Fe-coproporphyrin III + 2 H+ <=> Coproporphyrin III + Fe2+ (R11329, EC 4.99.1.9). Catalysed by protoporphyrin/coproporphyrin ferrochelatase: NRO40_22675.
(9) Fe-coproporphyrin III => Heme. Fe-coproporphyrin III + 2 Hydrogen peroxide <=> Heme + 2 CO2 + 4 H2O (R11522, EC 1.3.98.5). Catalysed by hydrogen peroxide-dependent heme synthase: NRO40_23575.

[Reaction sequence 3]
(1) L-Glutamyl-tRNA(Glu) => (S)-4-Amino-5-oxopentanoate. Reaction R04109 (NRO40_17105), as in step 1 of reaction sequence 2.
(2) (S)-4-Amino-5-oxopentanoate => 5-Aminolevulinate. Reaction R02272 (hemL), as in step 2 of reaction sequence 2.
(3) 5-Aminolevulinate => Porphobilinogen. Reaction R00036 (hemB), as in step 3 of reaction sequence 2.
(4) Porphobilinogen => Hydroxymethylbilane. Reaction R00084 (hemC), as in step 4 of reaction sequence 2.
(5) Hydroxymethylbilane => Uroporphyrinogen III. Reaction R03165 (NRO40_11045, NRO40_17115), as in step 5 of reaction sequence 2.
(6) Uroporphyrinogen III => Precorrin 2. 2 S-Adenosyl-L-methionine + Uroporphyrinogen III <=> 2 S-Adenosyl-L-homocysteine + Precorrin 2 (R03194, EC 2.1.1.107). Catalysed by uroporphyrin-III C-methyltransferase / precorrin-2 dehydrogenase / sirohydrochlorin ferrochelatase: cobA (NRO40_04585); uroporphyrinogen III methyltransferase / synthase: NRO40_17115.
(7) Precorrin 2 => Sirohydrochlorin. Precorrin 2 + NAD+ <=> Sirohydrochlorin + NADH + H+ (R03947, EC 1.3.1.76). Catalysed by uroporphyrin-III C-methyltransferase / precorrin-2 dehydrogenase / sirohydrochlorin ferrochelatase: cobA.
(8) Sirohydrochlorin => Siroheme. Siroheme + 2 H+ <=> Fe2+ + Sirohydrochlorin (R02864, EC 4.99.1.4). Catalysed by uroporphyrin-III C-methyltransferase / precorrin-2 dehydrogenase / sirohydrochlorin ferrochelatase: cobA.

[Reaction sequence 4 (genes listed for only part of it)]
(1) Uroporphyrinogen III => Precorrin 2. Reaction R03194 (cobA, NRO40_17115), as in step 6 of reaction sequence 3.
(2) Precorrin 2 => Precorrin 3A. S-Adenosyl-L-methionine + Precorrin 2 <=> S-Adenosyl-L-homocysteine + Precorrin 3A + H+ (R03948, EC 2.1.1.130). Catalysed by precorrin-2 C20-methyltransferase / precorrin-3B C17-methyltransferase: NRO40_15545.
(3) Precorrin 3A => Precorrin 3B. Precorrin 3A + Oxygen + NADH + H+ <=> Precorrin 3B + NAD+ + H2O (R05217, EC 1.14.13.83). Catalysed by precorrin-3B synthase: NRO40_15555.
(4) Precorrin 3B => Precorrin 4. S-Adenosyl-L-methionine + Precorrin 3B <=> S-Adenosyl-L-homocysteine + Precorrin 4 (R05180, EC 2.1.1.131). Catalysed by precorrin-2 C20-methyltransferase / precorrin-3B C17-methyltransferase: NRO40_15545.
(5) Precorrin 4 => Precorrin 5. S-Adenosyl-L-methionine + Precorrin 4 <=> S-Adenosyl-L-homocysteine + Precorrin 5 (R05181, EC 2.1.1.133). Catalysed by precorrin-4/cobalt-precorrin-4 C11-methyltransferase: cobM (NRO40_14330).
(6) Precorrin 5 => Precorrin 6X. Reaction R05219. No gene is listed for this step.
(7) Precorrin 6X => Precorrin 6Y. Precorrin 6Y + NADP+ <=> Precorrin 6X + NADPH + H+ (R05150, EC 1.3.1.54). Catalysed by precorrin-6A/cobalt-precorrin-6A reductase: NRO40_15540.
(8) Precorrin 6Y => Precorrin 8X. 2 S-Adenosyl-L-methionine + Precorrin 6Y <=> 2 S-Adenosyl-L-homocysteine + Precorrin 8X + CO2 (R05149, EC 2.1.1.132). Catalysed by precorrin-6B C5,15-methyltransferase / cobalt-precorrin-6B C5,C15-methyltransferase: cbiE (NRO40_04595), NRO40_14335.
(9) Precorrin 8X <=> Hydrogenobyrinate (R05177, EC 5.4.99.61). Catalysed by precorrin-8X/cobalt-precorrin-8 methylmutase: NRO40_15550.
(10) Hydrogenobyrinate => Hydrogenobyrinate a,c diamide. Hydrogenobyrinate + 2 L-Glutamine + 2 ATP + 2 H2O <=> Hydrogenobyrinate a,c diamide + 2 Orthophosphate + 2 L-Glutamate + 2 ADP (R05224, EC 6.3.5.9). Catalysed by cobyrinic acid a,c-diamide synthase: NRO40_06045.
(11) Hydrogenobyrinate a,c diamide => Cob(II)yrinate a,c diamide. Hydrogenobyrinate a,c diamide + Cobalt ion + ATP + H2O <=> Cob(II)yrinate a,c diamide + Orthophosphate + ADP + H+ (R05227, EC 6.6.1.2). Catalysed by cobaltochelatase CobN: cobN (NRO40_15560).

[Reaction sequence 5 (genes listed for only part of it)]
(1) L-Glutamate => L-Glutamyl-tRNA(Glu). tRNA(Glu) + L-Glutamate + ATP <=> L-Glutamyl-tRNA(Glu) + Diphosphate + AMP (R05578, EC 6.1.1.17). Catalysed by glutamyl-tRNA synthetase: gltX (NRO40_21465).
(2) L-Glutamyl-tRNA(Glu) => (S)-4-Amino-5-oxopentanoate. Reaction R04109 (NRO40_17105), as in step 1 of reaction sequence 2.
(3) (S)-4-Amino-5-oxopentanoate => 5-Aminolevulinate. Reaction R02272 (hemL), as in step 2 of reaction sequence 2.
(4) 5-Aminolevulinate => Porphobilinogen. Reaction R00036 (hemB), as in step 3 of reaction sequence 2.
(5) Porphobilinogen => Hydroxymethylbilane. Reaction R00084 (hemC), as in step 4 of reaction sequence 2.
(6) Hydroxymethylbilane => Uroporphyrinogen III. Reaction R03165 (NRO40_11045, NRO40_17115), as in step 5 of reaction sequence 2.
(7) Uroporphyrinogen III => Coproporphyrinogen III. Reaction R03197 (hemE), as in step 6 of reaction sequence 2.
(8) Coproporphyrinogen III => Protoporphyrinogen IX. Reaction R03220 or R06895. No gene is listed for this step.
(9) Protoporphyrinogen IX => Protoporphyrin. Protoporphyrinogen IX + 3 Oxygen <=> Protoporphyrin + 3 Hydrogen peroxide (R03222, EC 1.3.3.4). Catalysed by protoporphyrinogen/coproporphyrinogen III oxidase: hemG.
(10) Protoporphyrin => Heme. Protoporphyrin + Fe2+ <=> Heme + 2 H+ (R00310, EC 4.98.1.1). Catalysed by protoporphyrin/coproporphyrin ferrochelatase: NRO40_22675.

[Further reactions]
- Cobalt-sirohydrochlorin => Cobalt-factor III. Cobalt-sirohydrochlorin + S-Adenosyl-L-methionine <=> Cobalt-factor III + S-Adenosyl-L-homocysteine (R05808, EC 2.1.1.151). Catalysed by precorrin-2 C20-methyltransferase / precorrin-3B C17-methyltransferase: NRO40_15545.
- Cobalt-precorrin 4 => Cobalt-precorrin 5A. Cobalt-precorrin 4 + S-Adenosyl-L-methionine <=> Cobalt-precorrin 5A + S-Adenosyl-L-homocysteine (R05810, EC 2.1.1.271). Catalysed by precorrin-4/cobalt-precorrin-4 C11-methyltransferase: cobM.
- Cobalt-precorrin 5B => Cobalt-precorrin 6. Cobalt-precorrin 5B + S-Adenosyl-L-methionine <=> Cobalt-precorrin 6 + S-Adenosyl-L-homocysteine (R07773, EC 2.1.1.195). Catalysed by cobalt-precorrin-5B (C1)-methyltransferase: NRO40_15535.
- Cobalt-precorrin 6 => Cobalt-dihydro-precorrin 6. Cobalt-precorrin 6 + NADH + H+ <=> Cobalt-dihydro-precorrin 6 + NAD+ (R05812, EC 1.3.1.106). Catalysed by precorrin-6A/cobalt-precorrin-6A reductase: NRO40_15540.
- Cobalt-dihydro-precorrin 6 => Cobalt-precorrin 7. Cobalt-dihydro-precorrin 6 + S-Adenosyl-L-methionine <=> Cobalt-precorrin 7 + S-Adenosyl-L-homocysteine + CO2 (R07774, EC 2.1.1.196). Catalysed by precorrin-6B C5,15-methyltransferase / cobalt-precorrin-6B C5,C15-methyltransferase: cbiE, NRO40_14335.
- Cobalt-precorrin 7 => Cobalt-precorrin 8. Cobalt-precorrin 7 + S-Adenosyl-L-methionine <=> Cobalt-precorrin 8 + S-Adenosyl-L-homocysteine (R07775, EC 2.1.1.289). Catalysed by precorrin-6B C5,15-methyltransferase / cobalt-precorrin-6B C5,C15-methyltransferase: cbiE, NRO40_14335.
- Cobalt-precorrin 8 <=> Cobyrinate (R05814, EC 5.4.99.60). Catalysed by precorrin-8X/cobalt-precorrin-8 methylmutase: NRO40_15550.
- Cobyrinate => Cob(II)yrinate a,c diamide. Cobyrinate + 2 L-Glutamine + 2 ATP + 2 H2O <=> Cob(II)yrinate a,c diamide + 2 L-Glutamate + 2 ADP + 2 Orthophosphate (R05815, EC 6.3.5.11). Catalysed by cobyrinic acid a,c-diamide synthase: NRO40_06045.
- Cob(I)yrinate a,c diamide => Adenosyl cobyrinate a,c diamide. Cob(I)yrinate a,c diamide + ATP <=> Adenosyl cobyrinate a,c diamide + Triphosphate (R05220, EC 2.5.1.17). Catalysed by cob(I)alamin adenosyltransferase: NRO40_20725; cob(I)alamin adenosyltransferase: cobO.
- Uroporphyrinogen I => Coproporphyrinogen I. Uroporphyrinogen I <=> Coproporphyrinogen I + 4 CO2 (R04972, EC 4.1.1.37). Catalysed by uroporphyrinogen decarboxylase: hemE.
- Protoporphyrin => Magnesium protoporphyrin. ATP + Protoporphyrin + Magnesium cation + H2O <=> ADP + Orthophosphate + Magnesium protoporphyrin + 2 H+ (R03877, EC 6.6.1.1). Catalysed by magnesium chelatase subunit D: NRO40_06035.
- Fe2+ => Fe3+. Oxygen + 4 Fe2+ + 4 H+ <=> 4 Fe3+ + 2 H2O (R00078, EC 1.16.3.1). Catalysed by bacterioferritin: bfr (NRO40_07205).
- Biliverdin => Bilirubin. Bilirubin + Oxidised coenzyme F420-(gamma-Glu)n <=> Biliverdin + Reduced coenzyme F420-(gamma-Glu)n (R12481, EC 1.3.98.-). Catalysed by F420H(2)-dependent biliverdin reductase: NRO40_15915.
- Heme => Heme O. Heme + H2O + trans,trans-Farnesyl diphosphate <=> Heme O + Diphosphate (R07411, EC 2.5.1.141). Catalysed by heme o synthase: NRO40_06395.
- Heme O => Heme A. Heme O + H2O + 2 Acceptor <=> Heme A + 2 Reduced acceptor (R07412, EC 1.17.99.9). Catalysed by heme a synthase: NRO40_06385.
- Heme => Biliverdin + Fe2+. Heme + 6 Reduced ferredoxin + 3 Oxygen + 6 H+ <=> Biliverdin + Fe2+ + CO + 6 Oxidized ferredoxin + 3 H2O (R11579, EC 1.14.15.20). Catalysed by heme oxygenase (biliverdin-producing, ferredoxin): NRO40_07845.
- Cob(I)alamin => Cobamide coenzyme. ATP + Cob(I)alamin <=> Triphosphate + Cobamide coenzyme (R01492, EC 2.5.1.17). Catalysed by cob(I)alamin adenosyltransferase: NRO40_20725; cob(I)alamin adenosyltransferase: cobO.
- Cobinamide => Adenosyl cobinamide. ATP + Cobinamide <=> Triphosphate + Adenosyl cobinamide (R07268, EC 2.5.1.17). Catalysed by cob(I)alamin adenosyltransferase: NRO40_20725; cob(I)alamin adenosyltransferase: cobO.

[Compounds on the reference map, across all species]
L-Glutamate; Heme; Glycine; L-Threonine; Cobamide coenzyme; 5-Aminolevulinate; Bilirubin; Biliverdin; Cytochrome c; Cob(II)alamin; Siroheme; Cob(I)alamin; Porphobilinogen; Aquacob(III)alamin; Hydroxymethylbilane; Uroporphyrinogen III; Protoporphyrinogen IX; Hemoglobin; Chlorophyllide; Protoporphyrin; Precorrin 2; Uroporphyrin III; 4,5-Dioxopentanoate; Cyanocobalamin; Protochlorophyllide; L-Glutamyl-tRNA(Glu); Transferrin[Fe(II)]2; Dimethylbenzimidazole; Transferrin[Fe(III)]2; (R)-1-Aminopropan-2-ol; Coproporphyrinogen III; Aminoimidazole ribotide; Magnesium protoporphyrin; (S)-4-Amino-5-oxopentanoate; D-1-Aminopropan-2-ol O-phosphate; Magnesium protoporphyrin monomethyl ester; N1-(5-Phospho-alpha-D-ribosyl)-5,6-dimethylbenzimidazole; Chlorophyll a; Chlorophyll b; Uroporphyrinogen I; Uroporphyrin I; Coproporphyrinogen I; Coproporphyrin I; Coproporphyrin III; Precorrin 3A; Cobyrinate; Cobinamide; alpha-Ribazole; Coenzyme F430; Sirohydrochlorin; Apoferritin; Apotransferrin; Oxyhemoglobin; Myoglobin; Cytochrome a; Catalase; Peroxidase; (3Z)-Phycocyanobilin; Bilirubin beta-diglucuronide; L-Urobilinogen; I-Urobilinogen; D-Urobilinogen; L-Urobilin; Urobilin; D-Urobilin; Pheophytin a; Bacteriopheophytin; (3Z)-Phycoerythrobilin; (3Z)-Phytochromobilin; Precorrin 6Y; Precorrin 6X; Hydrogenobyrinate; Precorrin 3B; Precorrin 4; Precorrin 8X; Precorrin 5; Hydrogenobyrinate a,c diamide; Cob(II)yrinate a,c diamide; Cob(I)yrinate a,c diamide; Adenosyl cobyrinate a,c diamide; Adenosyl cobyrinate hexaamide; Adenosyl cobinamide; Adenosyl cobinamide phosphate; Adenosine-GDP-cobinamide; Bacteriochlorophyll a; Bacteriochlorophyll b; Cobalt-sirohydrochlorin; Cobalt-precorrin 4; Cobalt-precorrin 6; Cobalt-dihydro-precorrin 6; Cobalt-precorrin 8; 15,16-Dihydrobiliverdin; 13(1)-Hydroxy-magnesium-protoporphyrin IX 13-monomethyl ester; 13(1)-Oxo-magnesium-protoporphyrin IX 13-monomethyl ester; Divinylprotochlorophyllide; Divinyl chlorophyllide a; Divinylchlorophyll a; Zn-Bacteriochlorophyll a; L-Threonine O-3-phosphate; Fe2+; Fe3+; Heme A; Heme O; Cobalt-precorrin 5A; Cobalt-precorrin 5B; Cobalt-precorrin 7; 7(1)-Hydroxychlorophyllide a; Chlorophyllide b; Cobalt-factor III; Pheophorbide a; Red chlorophyll catabolite; Pyropheophorbide a; Primary fluorescent chlorophyll catabolite; 7(1)-Hydroxychlorophyll a; 3-Vinylbacteriochlorophyllide a; 3-Hydroxyethylbacteriochlorophyllide a; 3-Hydroxyethylchlorophyllide a; Bacteriochlorophyllide a; Bacteriochlorophyllide b; 8-Ethyl-12-methyl-3-vinylbacteriochlorophyllide d; Bacteriochlorophyllide d; Bacteriochlorophyllide c; Bacteriochlorophyll d; Bacteriochlorophyll c; Ferritin; 5-Oxo-delta-bilirubin; Geranylgeranyl bacteriochlorophyllide a; Fe-coproporphyrin III; 8,12-Diethyl-3-vinylbacteriochlorophyllide d; 12-Ethyl-8-propyl-3-vinylbacteriochlorophyllide d; 12-Ethyl-8-isobutyl-3-vinylbacteriochlorophyllide d; 8-Ethyl-12-methylbacteriochlorophyllide d; 8,12-Diethylbacteriochlorophyllide d; 12-Ethyl-8-propylbacteriochlorophyllide d; 12-Ethyl-8-isobutylbacteriochlorophyllide d; Geranylgeranyl bacteriochlorophyllide b; Nickel-sirohydrochlorin; Nickel-sirohydrochlorin a,c-diamide; 15,17(3)-Seco-F430-17(3)-acid; Bacteriochlorophyllide e; Biliverdin-IX-delta; Biliverdin-IX-beta; 5-Hydroxybenzimidazole; 12,18-Didecarboxysiroheme; Dihydro-heme d1; Heme d1; 5-Methoxybenzimidazole; 5-Methoxy-6-methylbenzimidazole

Name of this pathway: Porphyrin metabolism - Streptomyces changanensis
KEGG pathway schg00860
Class: Metabolism > Metabolism of cofactors and vitamins

Porphyrins are a group of chemical compounds with the backbone ring structure consisting of four linked pyrrole units. Metal complexes of porphyrins, as well as those of corrinoids with the one-carbon shorter ring structure, play important biological roles. They include iron-containing heme, magnesium-containing chlorophyll, nickel-containing coenzyme F430 and cobalt-containing cobamide (such as vitamin B12 coenzyme) as shown in this map.

[Modules complete in this genome]
- Cobalamin biosynthesis, cobyrinate a,c-diamide => cobalamin (M00122)
- Siroheme biosynthesis, glutamyl-tRNA => siroheme (M00846)
- Heme biosynthesis, bacteria, glutamyl-tRNA => coproporphyrin III => heme (M00926)

[Related pathways]
- Purine metabolism; Alanine, aspartate and glutamate metabolism; Glycine, serine and threonine metabolism; Riboflavin metabolism
